Organism: Nereida ignava. Proteins placed by automatic annotation (unreviewed entries).

Sub-pathway: 2-hydroxy-3-oxobutyl phosphate from D-ribulose 5-phosphate
Step 1 of 1: 3,4-dihydroxy-2-butanone-4-phosphate synthase (EC 4.1.99.12). Genes: ribBA (NIG5292_00539, A0A0U1NIG2)
  D-ribulose 5-phosphate = (2S)-2-hydroxy-3-oxobutyl phosphate + formate + H(+) [RHEA:18457]

Sub-pathway: 5-amino-6-(D-ribitylamino)uracil from GTP
Step 1 of 4: GTP cyclohydrolase II (EC 3.5.4.25). Genes: ribA (NIG5292_01351, A0A0U1NKQ7)
  GTP + 4 H2O = 2,5-diamino-6-hydroxy-4-(5-phosphoribosylamino)-pyrimidine + formate + 2 phosphate + 3 H(+) [RHEA:23704]
Step 2 of 4: diaminohydroxyphosphoribosylaminopyrimidine deaminase (EC 3.5.4.26); 5-amino-6-(5-phosphoribosylamino)uracil reductase (EC 1.1.1.193). Genes: ribD (NIG5292_00533, A0A0U1NIF6)
  2,5-diamino-6-hydroxy-4-(5-phosphoribosylamino)-pyrimidine + H2O + H(+) = 5-amino-6-(5-phospho-D-ribosylamino)uracil + NH4(+) [RHEA:21868]
  5-amino-6-(5-phospho-D-ribitylamino)uracil + NADP(+) = 5-amino-6-(5-phospho-D-ribosylamino)uracil + NADPH + H(+) [RHEA:17845]

Sub-pathway: riboflavin from 2-hydroxy-3-oxobutyl phosphate and 5-amino-6-(D-ribitylamino)uracil
Step 1 of 2: 6,7-dimethyl-8-ribityllumazine synthase (EC 2.5.1.78). Genes: ribH1 (NIG5292_00540, A0A0U1NIH3)
  (2S)-2-hydroxy-3-oxobutyl phosphate + 5-amino-6-(D-ribitylamino)uracil = 6,7-dimethyl-8-(1-D-ribityl)lumazine + phosphate + 2 H2O + H(+) [RHEA:26152]

Pathway: riboflavin biosynthesis (cofactor biosynthesis) in Nereida ignava.
